Molybdopterin biosynthesis in Pycnococcus provasolii

Class: Cofactor biosynthesis. Proteins placed by automatic annotation (unreviewed entries).

Member: molybdopterin molybdotransferase (EC 2.10.1.1); molybdopterin adenylyltransferase (EC 2.7.7.75). Genes: PPROV_000713000 (A0A830HSE6)
  adenylyl-molybdopterin + molybdate = Mo-molybdopterin + AMP + H(+) [RHEA:35047]
  molybdopterin + ATP + H(+) = adenylyl-molybdopterin + diphosphate [RHEA:31331]
Member: GTP 3',8-cyclase (EC 4.1.99.22). Genes: PPROV_000895700 (A0A830HU55)
  GTP + AH2 + S-adenosyl-L-methionine = (8S)-3',8-cyclo-7,8-dihydroguanosine 5'-triphosphate + 5'-deoxyadenosine + L-methionine + A + H(+) [RHEA:49576]
Member: cyclic pyranopterin monophosphate synthase (EC 4.6.1.17). Genes: PPROV_000558800 (A0A830HI90)
  (8S)-3',8-cyclo-7,8-dihydroguanosine 5'-triphosphate = cyclic pyranopterin phosphate + diphosphate [RHEA:49580]
